One subsystem of ecModel_batch_curated (Yeast-Species-GEMs, ec_Kluyveromyces_marxianus_GEM), a genome-scale metabolic model of Kluyveromyces marxianus: 7 reactions and 3 genes.

reaction | equation | compartment | EC | gene rule | PMID
2-aceto-2-hydroxybutanoate synthase (arm) | 2-oxobutanoate + H+ + pyruvate -> pmet_r_0016 | mitochondrion | - | (ILV6 [W0T8S2_KLUMD] and ILV2 [W0T7M0_KLUMD]) or ILV2 [W0T7M0_KLUMD] | -
2-aceto-2-hydroxybutanoate synthase (No1) | pmet_r_0016 [mitochondrion] + 1.7253e-05 prot_W0T7M0 [cytoplasm] + 1.7253e-05 prot_W0T8S2 [cytoplasm] -> (S)-2-acetyl-2-hydroxybutanoate [mitochondrion] + CO2 [mitochondrion] | several | - | ILV6 [W0T8S2_KLUMD] and ILV2 [W0T7M0_KLUMD] | -
2-aceto-2-hydroxybutanoate synthase (No2) | pmet_r_0016 [mitochondrion] + 1.7253e-05 prot_W0T7M0 [cytoplasm] -> (S)-2-acetyl-2-hydroxybutanoate [mitochondrion] + CO2 [mitochondrion] | several | - | ILV2 [W0T7M0_KLUMD] | -
3-isopropylmalate dehydrogenase (No1) | (2R,3S)-3-isopropylmalate + NAD + 3.0694e-05 prot_W0T818 -> (2S)-2-isopropyl-3-oxosuccinate + H+ + NADH | cytoplasm | - | LEU2 [W0T818_KLUMD] | -
acetolactate synthase (arm) | H+ + 2 pyruvate -> pmet_r_0097 | mitochondrion | - | (ILV6 [W0T8S2_KLUMD] and ILV2 [W0T7M0_KLUMD]) or ILV2 [W0T7M0_KLUMD] | -
acetolactate synthase (No1) | 3.4507e-05 prot_W0T7M0 [cytoplasm] + 3.4507e-05 prot_W0T8S2 [cytoplasm] + pmet_r_0097 [mitochondrion] -> 2-acetyllactic acid [mitochondrion] + CO2 [mitochondrion] | several | - | ILV6 [W0T8S2_KLUMD] and ILV2 [W0T7M0_KLUMD] | -
acetolactate synthase (No2) | 3.4507e-05 prot_W0T7M0 [cytoplasm] + pmet_r_0097 [mitochondrion] -> 2-acetyllactic acid [mitochondrion] + CO2 [mitochondrion] | several | - | ILV2 [W0T7M0_KLUMD] | -

Genes: ILV6, ILV2, LEU2

Subsystem: C5-Branched dibasic acid metabolism